EMBL GEMs Halobacillus halophilus DSM 2266 type strain DSM 2266: Valine, leucine, and isoleucine metabolism
Organism: Halobacillus halophilus DSM 2266 type strain DSM 2266
20 reactions and 18 genes.
The model file names no subsystems; reactions are grouped by the subsystem or pathway that their identifiers have in BiGG, VMH, KEGG or MetaCyc, so a group may be only a fragment of its pathway.

- H2O + (S)-3-Hydroxyisobutyryl-CoA => CoA + H+ + 3-Hydroxy-2-methylpropanoate in the cytosol. 3-hydroxyisobutyryl-CoA hydrolase (EC 3.1.2.4), encoded by WP_014643102.1.
- H+ + 2 Pyruvate => (S)-2-Acetolactate + CO2 in the cytosol. Acetolactate synthase (EC 2.2.1.6), encoded by WP_014642170.1 or (WP_014642811.1 and WP_014642812.1).
- (R)-2,3-Dihydroxy-3-methylbutanoate + NADP+ <=> (S)-2-Acetolactate + H+ + NADPH in the cytosol. Ketol-acid reductoisomerase (2,3-dihydroxy-3-methylbutanoate) (EC 1.1.1.86), encoded by WP_014642813.1.
- O2 + 2 Isobutyryl-CoA => 2 H2O + 2 2-Methylprop-2-enoyl-CoA in the cytosol. Acyl CoA dehydrogenase  isobutyryl CoA (EC 1.3.99.2), encoded by WP_014641570.1 or WP_014643399.1 or WP_014644174.1.
- (R)-2,3-Dihydroxy-3-methylbutanoate => 3-Methyl-2-oxobutanoate + H2O in the cytosol. Dihydroxy-acid dehydratase (2,3-dihydroxy-3-methylbutanoate) (EC 4.2.1.9), encoded by WP_014644207.1.
- 3-Methyl-2-oxobutanoate + Acetyl-CoA + H2O => 3-Carboxy-3-hydroxy-4-methylpentanoate + CoA + H+ in the cytosol. 2-isopropylmalate synthase (EC 2.3.3.13), encoded by WP_014642814.1.
- 2-Isopropylmaleate + H2O <=> 3-Carboxy-3-hydroxy-4-methylpentanoate in the cytosol. 2-isopropylmalate hydratase (EC 4.2.1.33), encoded by WP_014642816.1 and WP_014642817.1.
- H2O + NAD+ + L-Valine <=> 3-Methyl-2-oxobutanoate + H+ + NADH + Ammonium in the cytosol. Valine dehydrogenase (EC 1.4.1.23, 1.4.1.9), encoded by WP_014643692.1.
- 2-Oxoglutarate + L-Valine <=> 3-Methyl-2-oxobutanoate + L-Glutamate in the cytosol. Valine transaminase (EC 2.6.1.6), encoded by WP_014642079.1 or WP_014642810.1 or WP_014645237.1.
- 2-Oxoglutarate + L-Isoleucine <=> (S)-3-Methyl-2-oxopentanoate + L-Glutamate in the cytosol. Isoleucine transaminase (EC 2.6.1.42), encoded by WP_014642079.1 or WP_014642810.1 or WP_014645237.1.
- 2-Oxoglutarate + L-Leucine <=> 4-Methyl-2-oxopentanoate + L-Glutamate in the cytosol. Leucine transaminase (EC 2.6.1.67), encoded by WP_014642810.1 or WP_014645237.1.
- 4-Methyl-2-oxopentanoate + L-Glutamate => 2-Oxoglutarate + L-Leucine in the cytosol. Leucine transaminase (irreversible) (EC 2.6.1.67), encoded by WP_014642079.1.
- H2O + L-Leucine + NAD+ <=> 4-Methyl-2-oxopentanoate + H+ + NADH + Ammonium in the cytosol. L leucine dehydrogenase (EC 1.4.1.9), encoded by WP_014643692.1.
- 3-Carboxy-2-hydroxy-4-methylpentanoate + NAD+ => 3-Carboxy-4-methyl-2-oxopentanoate + H+ + NADH in the cytosol. 3-isopropylmalate dehydrogenase (EC 1.1.1.85), encoded by WP_014642815.1.
- 3-Carboxy-4-methyl-2-oxopentanoate + H+ => 4-Methyl-2-oxopentanoate + CO2 in the cytosol. 2-Oxo-4-methyl-3-carboxypentanoate decarboxylation (EC 1.1.1.85), spontaneous (no gene).
- 3-Carboxy-2-hydroxy-4-methylpentanoate <=> 2-Isopropylmaleate + H2O in the cytosol. 3-isopropylmalate dehydratase (EC 4.2.1.33), encoded by WP_014642816.1 and WP_014642817.1.
- L-Threonine => 2-Oxobutanoate + Ammonium in the cytosol. L-threonine deaminase (EC 4.3.1.19), encoded by WP_014642818.1.
- 2-Oxobutanoate + H+ + Pyruvate => (S)-2-Aceto-2-hydroxybutanoate + CO2 in the cytosol. 2-aceto-2-hydroxybutanoate synthase (EC 2.2.1.6), encoded by WP_014642811.1 and WP_014642812.1.
- (S)-2-Aceto-2-hydroxybutanoate + H+ + NADPH <=> (R)-2,3-Dihydroxy-3-methylpentanoate + NADP+ in the cytosol. Ketol-acid reductoisomerase (2-Acetolactate) (EC 1.1.1.86), encoded by WP_014642813.1.
- (R)-2,3-Dihydroxy-3-methylpentanoate => (S)-3-Methyl-2-oxopentanoate + H2O in the cytosol. Dihydroxy-acid dehydratase (2,3-dihydroxy-3-methylpentanoate) (EC 4.2.1.9), encoded by WP_014644207.1.

Genes: WP_014643102.1, WP_014642811.1, WP_014642812.1, WP_014642170.1, WP_014641570.1, WP_014643399.1, WP_014644174.1, WP_014644207.1, WP_014642079.1, WP_014642810.1, WP_014645237.1, WP_014642815.1, WP_014642816.1, WP_014642817.1, WP_014642814.1, WP_014642813.1, WP_014643692.1, WP_014642818.1